# Starch and sucrose metabolism - Methylocystis bryophila
KEGG pathway mbry00500
Organism: Methylocystis bryophila (Prokaryotes > Bacteria > Alphaproteobacteria > Methylocystis)
The steps and any description are KEGG's general ones. This genome's genes are matched to them by orthology.
Class: Metabolism > Carbohydrate metabolism

Reactions
  D-Glucose 1-phosphate => UDP-glucose. UTP + D-Glucose 1-phosphate <=> Diphosphate + UDP-glucose (R00289, EC 2.7.7.9). Catalysed by UTP--glucose-1-phosphate uridylyltransferase: B1812_09590.
  D-Glucose 1-phosphate <=> D-Glucose 6-phosphate (R08639, EC 5.4.2.2). Catalysed by phosphomannomutase / phosphoglucomutase: B1812_02305.
  D-Glucose 1-phosphate => CDP-glucose. CTP + D-Glucose 1-phosphate <=> Diphosphate + CDP-glucose (R00956, EC 2.7.7.33). Catalysed by glucose-1-phosphate cytidylyltransferase: B1812_08400.
  D-Glucose => D-Glucose 6-phosphate. ATP + D-Glucose <=> ADP + D-Glucose 6-phosphate (R00299, EC 2.7.1.2). Catalysed by glucokinase: B1812_15765.
  D-Glucose 6-phosphate <=> D-Fructose 6-phosphate (R00771, EC 5.3.1.9). Catalysed by glucose-6-phosphate isomerase: B1812_03175; transaldolase / glucose-6-phosphate isomerase: B1812_07720.
  UDP-glucose + D-Glucose 6-phosphate => alpha,alpha'-Trehalose 6-phosphate. UDP-glucose + alpha-D-Glucose 6-phosphate <=> UDP + alpha,alpha'-Trehalose 6-phosphate (R02737, EC 2.4.1.15). Catalysed by trehalose 6-phosphate synthase: B1812_00755, B1812_04930, B1812_14510.
  alpha,alpha'-Trehalose 6-phosphate => alpha,alpha-Trehalose. alpha,alpha'-Trehalose 6-phosphate + H2O <=> alpha,alpha-Trehalose + Orthophosphate (R02778, EC 3.1.3.12). Catalysed by trehalose 6-phosphate phosphatase: B1812_09215.
  Cellobiose => D-Glucose. Cellobiose + H2O <=> 2 D-Glucose (R00306, EC 3.2.1.21). Catalysed by beta-glucosidase: B1812_15755.
  Cellodextrin => Cellobiose + D-Glucose. Cellodextrin + (n-2) H2O <=> (n-2) D-Glucose + Cellobiose (R02887, EC 3.2.1.21). Catalysed by beta-glucosidase: B1812_15755.
  Starch => D-Glucose. Starch + H2O <=> D-Glucose + Starch (R01790, EC 3.2.1.3). Catalysed by glucoamylase: B1812_19435.
  Dextrin => D-Glucose. Dextrin + H2O <=> D-Glucose + Dextrin (R01791, EC 3.2.1.3). Catalysed by glucoamylase: B1812_19435.
  D-Fructose => D-Fructose 6-phosphate. ATP + D-Fructose <=> ADP + D-Fructose 6-phosphate (R00760, EC 2.7.1.4). Catalysed by fructokinase: B1812_05170.
  beta-D-Glucoside => D-Glucose. beta-D-Glucoside + H2O <=> D-Glucose + ROH (R03527, EC 3.2.1.21). Catalysed by beta-glucosidase: B1812_15755.
